Polyketide sugar unit biosynthesis - Acinetobacter johnsonii
KEGG pathway ajo00523
Organism: Acinetobacter johnsonii (Prokaryotes > Bacteria > other Gammaproteobacteria > Acinetobacter)
Projected from a reference pathway through KEGG orthologs, so not all of it need apply to this organism.
Class: Metabolism > Metabolism of terpenoids and polyketides

[dTDP-L-Rha biosynthesis, Glc-1P => dTDP-L-Rha (module M00793, partly present)]
Step 1: D-Glucose 1-phosphate => dTDP-glucose. dTTP + D-Glucose 1-phosphate <=> Diphosphate + dTDP-glucose (R02328, EC 2.7.7.24). Catalysed by glucose-1-phosphate thymidylyltransferase: RZ95_16605.
Step 2: dTDP-glucose => dTDP-4-oxo-6-deoxy-D-glucose. dTDP-glucose <=> dTDP-4-oxo-6-deoxy-D-glucose + H2O (R06513, EC 4.2.1.46). Catalysed by dTDP-glucose 4,6-dehydratase: RZ95_16610.
Step 3: dTDP-4-oxo-6-deoxy-D-glucose => dTDP-4-dehydro-beta-L-rhamnose. Reaction R06514. No gene is listed for this step.
Step 4: dTDP-4-dehydro-beta-L-rhamnose => dTDP-L-rhamnose. Reaction R02777. No gene is listed for this step.
